A KEGG organism pathway
Organism: Xanthomonas axonopodis Xac29-1 (Prokaryotes > Bacteria > other Gammaproteobacteria > Xanthomonas)
Projected from a reference pathway through KEGG orthologs, so not all of it need apply to this organism.
Only part of this genome's gene assignments is listed here.

Interactions and regulation (reference wiring, genes placed by orthology):
* Orthophosphate is linked to XAC29_05270 [phoR] (relation type not given).
* Magnesium cation is linked to XAC29_20270 [phoQ] (relation type not given).
* Polymyxin B is linked to XAC29_20270 [phoQ] (relation type not given).
* Potassium cation activates XAC29_03870 [kdpD].
* Nitrogen is linked to XAC29_01070 [glnL] (relation type not given).
* The complex of XAC29_15760 [pilJ] + XAC29_15765 [pilI] activates XAC29_15775 [pilG] and XAC29_05800 [pilH]/XAC29_15770 [pilH] by phosphorylation.
* The complex of XAC29_09640 [cheA]/XAC29_09765 [cheA]/XAC29_14610 [cheA] + XAC29_09545 [mcp] group (XAC29_09545 [mcp], XAC29_09620 [mcp], XAC29_09625 [mcp], XAC29_09635 [mcp], XAC29_19150 [mcp]) + XAC29_09555 [cheW] activates XAC29_16695 [cheY] and XAC29_06430 [cheB] group (XAC29_06430 [cheB], XAC29_09530 [cheB], XAC29_14635 [cheB], XAC29_18955 [cheBR]) by phosphorylation.
* XAC29_06430 [cheB] group inhibits XAC29_09545 [mcp] group by demethylation.
* XAC29_06435 [cheR] group (XAC29_06435 [cheR], XAC29_09540 [cheR], XAC29_14630 [cheR], XAC29_18955 [cheBR]) activates XAC29_09545 [mcp] group by methylation.
* cis-11-Methyl-2-dodecenoic acid/12-Methyltetradecanoic acid is linked to XAC29_09480 [rpfC] (relation type not given).
* XAC29_09480 [rpfC] dissociates from XAC29_09485 [rpfF].

Genes:
* XAC29_12465: ubiquinol cytochrome C oxidoreductase, iron-sulfur subunit [K00411; EC 7.1.1.8]
* XAC29_12460: ubiquinol cytochrome C oxidoreductase cytochrome B subunit [K00412]
* XAC29_11855: hypothetical protein [K00424; EC 7.1.1.7]
* XAC29_11845: cytochrome D ubiquinol oxidase subunit I [K00425; EC 7.1.1.7]
* XAC29_15165: quinol oxidase subunit I [K00425; EC 7.1.1.7]
* XAC29_18980: cyanide insensitive terminal oxidase [K00425; EC 7.1.1.7]
* XAC29_11850: cytochrome D ubiquinol oxidase subunit II [K00426; EC 7.1.1.7]
* XAC29_15160: quinol oxidase subunit II [K00426; EC 7.1.1.7]
* XAC29_18985: cyanide insensitive terminal oxidase [K00426; EC 7.1.1.7]
* XAC29_06435: chemotaxis protein [K00575; EC 2.1.1.80]
* XAC29_09540: chemotaxis protein methyltransferase [K00575; EC 2.1.1.80]
* XAC29_14630: response regulator for chemotaxis [K00575; EC 2.1.1.80]
* XAC29_01100: acetyl-CoA acetyltransferase [K00626; EC 2.3.1.9]
* XAC29_06800: acetoacetyl-CoA thiolase [K00626; EC 2.3.1.9]
* XAC29_07215: PII uridylyl-transferase [K00990; EC 2.7.7.59]
* XAC29_14070: alkaline phosphatase [K01077; EC 3.1.3.1]
* XAC29_20975: alkaline phosphatase [K01113; EC 3.1.3.1]
* XAC29_20980: alkaline phosphatase [K01113; EC 3.1.3.1]
* XAC29_00145: cellulase [K01179; EC 3.2.1.4]
* XAC29_00150: cellulase [K01179; EC 3.2.1.4]
* XAC29_00155: cellulase [K01179; EC 3.2.1.4]
* XAC29_01790: degenerated cellulase [K01179; EC 3.2.1.4]
* XAC29_03125: cellulase [K01179; EC 3.2.1.4]
* XAC29_12820: cellulase [K01179; EC 3.2.1.4]
* XAC29_15555: beta-lactamase precursor [K01467; EC 3.5.2.6]
* XAC29_03860: potassium-transporting ATPase subunit B [K01547; EC 7.2.2.6]
* XAC29_00220: lipopolysaccharide biosynthesis protein [K01791; EC 5.1.3.14]
* XAC29_01055: glutamine synthetase [K01915; EC 6.3.1.2]
* XAC29_12570: glutamine synthetase [K01915; EC 6.3.1.2]
* XAC29_12580: glutamine synthase [K01915; EC 6.3.1.2]
* XAC29_19715: hypothetical protein [K02259; EC 1.17.99.9]
* dnaA (XAC29_00005): chromosomal replication initiator protein [K02313]
* XAC29_09780: RNA polymerase sigma factor [K02405]
* XAC29_16520: fimbrillin [K02650]
* XAC29_16525: fimbrillin [K02650]
* XAC29_19335: PilA-related fimbrial protein [K02650]
* XAC29_15775: pilus protein [K02657]
* XAC29_05800: PilH family regulatory protein [K02658]
* XAC29_15770: PilH protein [K02658]
* XAC29_15765: pilus biogenesis protein [K02659]
* XAC29_15760: pilus biogenesis protein [K02660]
* XAC29_16490: two-component system sensor protein [K02668; EC 2.7.13.3]
* XAC29_09545: methyl-accepting chemotaxis protein [K03406]
* XAC29_09620: chemotaxis protein [K03406]
* XAC29_09625: chemotaxis protein [K03406]
* XAC29_09635: methyl-accepting chemotaxis protein [K03406]
* XAC29_19150: chemotaxis protein [K03406]
* XAC29_09640: chemotaxis protein [K03407; EC 2.7.13.3]
* XAC29_09765: chemotaxis protein [K03407; EC 2.7.13.3]
* XAC29_14610: chemotaxis histidine protein kinase [K03407; EC 2.7.13.3]
* XAC29_09555: chemotaxis signal transduction protein [K03408]
* XAC29_06430: protein-glutamate methylesterase [K03412; EC 3.1.1.61, 3.5.1.44]
* XAC29_09530: chemotaxis-specific methylesterase [K03412; EC 3.1.1.61, 3.5.1.44]
* XAC29_14635: chemotaxis-specific protein-glutamate methyltransferase [K03412; EC 3.1.1.61, 3.5.1.44]
* XAC29_16695: response regulator [K03413]
* XAC29_06660: periplasmic protease [K04771; EC 3.4.21.107]
* XAC29_01515: hypothetical protein [K07127; EC 3.5.2.17]
* XAC29_06200: hypothetical protein [K07260; EC 3.4.17.14]
* XAC29_07185: pili assembly chaperone [K07346]
* XAC29_07200: pili assembly chaperone [K07346]
* XAC29_07195: outer membrane usher protein FasD [K07347]
* XAC29_05270: two-component system sensor protein [K07636; EC 2.7.13.3]
* XAC29_20270: two-component system sensor protein [K07637; EC 2.7.13.3]
* XAC29_14550: sensory histidine kinase CreC [K07641; EC 2.7.13.3]
* XAC29_01675: two-component system sensor protein [K07642; EC 2.7.13.3]
* XAC29_03870: two-component system sensor protein [K07646; EC 2.7.13.3]
* XAC29_17735: two-component system sensor protein [K07649; EC 2.7.13.3]
* XAC29_01070: two-component system sensor protein [K07708; EC 2.7.13.3]
* XAC29_20125: two-component system sensor protein [K07778; EC 2.7.13.3]
* XAC29_19565: acriflavin resistance protein [K07788]
* XAC29_03155: two-component system sensor protein [K08082; EC 2.7.13.3]
* XAC29_19615: D-alanyl-D-alanine dipeptidase [K08641; EC 3.4.13.22]
* XAC29_21995: phosphatase [K09474; EC 3.1.3.2]
* XAC29_20420: sodium ABC transporter ATP-binding protein [K09697; EC 7.2.2.4]
* XAC29_09480: RpfC protein [K10715; EC 2.7.13.3]
* XAC29_00835: C4-dicarboxylate transport system [K11688]
* XAC29_17635: TolC family type I secretion outer membrane protein [K12340]
* XAC29_09485: enoyl-CoA hydratase [K13816]
* XAC29_18955: methyltransferase [K13924; EC 2.1.1.80, 3.1.1.61]
* XAC29_06915: hypothetical protein [K14205; EC 2.3.2.3]
* XAC29_09030: two-component system sensor protein [K15011; EC 2.7.13.3]
* XAC29_10575: low molecular weight phosphotyrosine protein phosphatase [K25307; EC 3.1.3.48]
* XAC29_07190: hypothetical protein [K27078]
* XAC29_07205: protein U [K27078]

This pathway is Two-component system - Xanthomonas axonopodis Xac29-1.
KEGG pathway xao02020
Class: Environmental Information Processing > Signal transduction

Two-component signal transduction systems enable bacteria to sense, respond, and adapt to changes in their environment or in their intracellular state. Each two-component system consists of a sensor protein-histidine kinase (HK) and a response regulator (RR). In the prototypical two-component pathway, the sensor HK phosphorylates its own conserved His residue in response to a signal(s) in the environment. Subsequently, the phosphoryl group of HK is transferred onto a specific Asp residue on the RR. The activated RR can then effect changes in cellular physiology, often by regulating gene expression. Two-component pathways thus often enable cells to sense and respond to stimuli by inducing changes in transcription.
